Enterobactin biosynthesis in Kosakonia arachidis

Class: Siderophore biosynthesis. Proteins placed by automatic annotation (unreviewed entries).

Member. Genes: SAMN05192562_101377 (A0A1I6Y7H7), SAMN05192562_103347 (A0A1I7C8S5)
  apo-[aryl-carrier protein] + CoA = holo-[aryl-carrier protein] + adenosine 3',5'-bisphosphate + H(+) [RHEA:48404]
  apo-[peptidyl-carrier protein] + CoA = holo-[peptidyl-carrier protein] + adenosine 3',5'-bisphosphate + H(+) [RHEA:46228]
Other members. Genes: entH (SAMN05192562_101391, A0A1I6Y8B8)
